One subsystem of Model Exported from COBRA Toolbox (emilpaulitz/PCM), a genome-scale metabolic model of Adiantum capillus-veneris: 4 reactions and 2 genes.

- UDP-Glucose <-> UDP-alpha-D-galactose in the chloroplast. UDPG epimerase (EC 5.1.3.2), no gene assigned.
- UDP-Glucose + alpha-D-Galactose 1-phosphate <-> UDP-alpha-D-galactose + 2 H+, proton + Glucose 1-phosphate in the chloroplast. UDP-glucose:alpha-D-galactose-1-phosphate uridylyltransferase (EC 2.7.7.12), no gene assigned. Evidence and GPR from Uniprot or BRENDA
- 2 H+, proton + Glucose 1-phosphate <-> D-Glucose 6-phosphate in the chloroplast. alpha-D-glucose 1,6-phosphomutase (EC 5.4.2.2), no gene assigned.
- Adenosine 5-triphosphate + H+, proton + alpha-D-Galactose <-> Adenosine 5-diphosphate + alpha-D-Galactose 1-phosphate in the chloroplast. ATP:alpha-D-galactose 1-phosphotransferase (EC 2.7.1.6), encoded by Potri.008G102800 or Potri.010G148100. Evidence and GPR from Uniprot or BRENDA

Genes: Potri.008G102800, Potri.010G148100

Subsystem: MetaCyc:D-galactose degradation I (Leloir pathway)